One subsystem of EMBL GEMs Gloeomargarita lithophora Alchichica D10, a genome-scale metabolic model of Gloeomargarita lithophora Alchichica D10: 4 reactions and 7 genes.
The model file names no subsystems; reactions are grouped by the subsystem or pathway that their identifiers have in BiGG, VMH, KEGG or MetaCyc, so a group may be only a fragment of its pathway.

1. Fumarate reductase / succinate dehydrogenase (irreversible) (periplasmic, membrane potential dissipating)
   Menaquinone 8 [cytosol] + Succinate [cytosol] + 2 H+ [periplasm] → Fumarate [cytosol] + 2 H+ [cytosol] + Menaquinol 8 [cytosol]
   Genes: WP_071455361.1 and WP_084111712.1 and WP_084111714.1

2. Gamma-hydroxybutyrate dehydrogenase (NADPH), EC 1.1.1.-, 1.1.1.
   H+ + Nicotinamide adenine dinucleotide phosphate - reduced + Succinic semialdehyde ⇌ Gamma-hydroxybutyrate + Nicotinamide adenine dinucleotide phosphate  (cytosol)
   Genes: WP_071453792.1

3. Inositol 2-dehydrogenase, EC 1.1.1.18
   Myo-Inositol + Nicotinamide adenine dinucleotide → H+ + Nicotinamide adenine dinucleotide - reduced + 2-Inosose  (cytosol)
   Genes: WP_071454277.1

4. Ribulose-bisphosphate carboxylase, EC 4.1.1.39
   CO2 + H2O + D-Ribulose 1,5-bisphosphate → 2 3-Phospho-D-glycerate + 2 H+  (cytosol)
   Genes: WP_071453340.1 and WP_071453341.1

Subsystem: Central Metabolism